Organism: Acer truncatum
Source: MapMan bin assignment (PLAZA 5.0)

Genes assigned to this bin (2):
- Atru.chr2.217
- Atru.chr5.117

MapMan bin: Protein biosynthesis > mRNA quality control > Exon Junction complex (EJC) > core components > component Magoh
Identifier: 17.3.1.1.2
Parent bin: Protein biosynthesis > mRNA quality control > Exon Junction complex (EJC) > core components
